A KEGG organism pathway
Organism: Nitrosopumilus piranensis (Prokaryotes > Archaea > Nitrososphaerota > Nitrosopumilus)
Derived from the reference map by orthology, which does not show that the pathway is active here.
Only part of this genome's gene assignments is listed here.

Reactions
  Benzoyl phosphate => Benzoate. Benzoyl phosphate + H2O <=> Benzoate + Orthophosphate (R01421, EC 3.6.1.7). Catalysed by acylphosphatase: acyP (NPIRD3C_0116).
  Phenol => 4-Hydroxybenzoate. 4-Hydroxybenzoate <=> Phenol + CO2 (R01238, EC 4.1.1.61). Catalysed by flavin prenyltransferase: NPIRD3C_1453.

The pathway described above: Aminobenzoate degradation - Nitrosopumilus piranensis
KEGG pathway nid00627
Class: Metabolism > Xenobiotics biodegradation and metabolism
